AGORA2 Corynebacterium ulcerans BR AD22: Pentose phosphate pathway
Organism: Corynebacterium ulcerans BR AD22
22 reactions and 23 genes.

1. 5-dehydro-D-gluconate reductase (5DGLCNR), EC 1.1.1.69
   5-Dehydro-D-gluconate + proton + Nicotinamide adenine dinucleotide phosphate - reduced <=> D-gluconate + Nicotinamide adenine dinucleotide phosphate  (cytosol)
   Genes: CULC22_RS00945 or WP_014835789.1

2. gluconokinase (GNK), EC 2.7.1.12
   ATP + D-gluconate => 6-Phospho-D-gluconate + ADP + proton  (cytosol)
   Genes: CULC22_RS00935 or CULC22_RS00935

3. Phosphogluconate Dehydrogenase (GND), EC 1.1.1.351, 1.1.1.44
   6-Phospho-D-gluconate + Nicotinamide adenine dinucleotide phosphate => Carbon dioxide + Nicotinamide adenine dinucleotide phosphate - reduced + D-ribulose 5-phosphate(2-)  (cytosol)
   Genes: 945712.3.1109_18.peg

4. Ribulose 5-Phosphate 3-Epimerase (RPE), EC 5.1.3.1
   D-ribulose 5-phosphate(2-) <=> D-xylulose 5-phosphate(2-)  (cytosol)
   Genes: (CULC22_RS06230 or WP_013911593.1) or CULC22_RS01415

5. D-xylulose-5-phosphate:thiamin diphosphate glycolaldehydetransferase (TDPGAT)
   proton + Thiamine diphosphate + D-xylulose 5-phosphate(2-) <=> alpha,beta-Dihydroxyethyl-ThDP + Glyceraldehyde 3-phosphate  (cytosol)
   Genes: WP_013911670.1

6. 2-Deoxy-D-ribose-5-phosphate acetaldehyde-lyase (DRPAr), EC 4.1.2.4
   2-deoxy-D-ribose 5-phosphate(2-) <=> Acetaldehyde + Glyceraldehyde 3-phosphate  (cytosol)
   Genes: CULC22_RS01055

7. Transaldolase (TALA), EC 2.2.1.2
   Glyceraldehyde 3-phosphate + Sedoheptulose 7-phosphate <=> D-Erythrose 4-phosphate + D-Fructose 6-phosphate  (cytosol)
   Genes: 945712.3.1253_41.peg

8. Sedoheptulose 1,7-bisphosphate D-glyceraldehyde-3-phosphate-lyase (FBA3), EC 4.1.2.13
   Sedoheptulose 1,7-bisphosphate <=> Dihydroxyacetone phosphate + D-Erythrose 4-phosphate  (cytosol)
   Genes: CULC22_RS10605

9. Transketolase (TKT2), EC 2.2.1.1
   D-Erythrose 4-phosphate + D-xylulose 5-phosphate(2-) <=> D-Fructose 6-phosphate + Glyceraldehyde 3-phosphate  (cytosol)
   Genes: 945712.3.1252_42.peg

10. Transketolase (TKT1), EC 2.2.1.1
   alpha-D-Ribose 5-phosphate + D-xylulose 5-phosphate(2-) <=> Glyceraldehyde 3-phosphate + Sedoheptulose 7-phosphate  (cytosol)
   Genes: 945712.3.1252_42.peg

11. ATPSedoheptulose 7-phosphate 1-phosphotransferase (PFK_3), EC 2.7.1.11
   ATP + Sedoheptulose 7-phosphate => ADP + proton + Sedoheptulose 1,7-bisphosphate  (cytosol)
   Genes: WP_013911309.1 or CULC22_RS04715

12. Ribose-5-Phosphate Isomerase (RPI), EC 5.3.1.6
   alpha-D-Ribose 5-phosphate <=> D-ribulose 5-phosphate(2-)  (cytosol)
   Genes: 945712.3.1826_40.peg

13. Deoxyribokinase (DRBK), EC 2.7.1.15
   ATP + 2-deoxy-D-ribose => 2-deoxy-D-ribose 5-phosphate(2-) + ADP + proton  (cytosol)
   Genes: CULC22_RS02700 or WP_013910921.1

14. beta-D-Glucose-6-phosphateNADP+ 1-oxoreductase (G6PBDH), EC 1.1.1.49
   beta-D-glucose 6-phosphate + Nicotinamide adenine dinucleotide phosphate <=> 6-phospho-D-glucono-1,5-lactone + proton + Nicotinamide adenine dinucleotide phosphate - reduced  (cytosol)
   Genes: 945712.3.1254_46.peg

15. 6-Phosphogluconolactonase (PGL), EC 3.1.1.31
   6-phospho-D-glucono-1,5-lactone + Water => 6-Phospho-D-gluconate + proton  (cytosol)
   Genes: 945712.3.1256_31.peg

16. glucose 6-phosphate dehydrogenase (G6PDH2)
   D-Glucose 6-phosphate + Nicotinamide adenine dinucleotide phosphate => 6-phospho-D-glucono-1,5-lactone + proton + Nicotinamide adenine dinucleotide phosphate - reduced  (cytosol)
   Genes: 945712.3.1254_46.peg

17. ATP:Sedoheptulose 1-Phosphotransferase (HMR_9800), EC 2.7.1.3
   Sedoheptulose + ATP <=> Sedoheptulose 1-phosphate + ADP + proton  (cytosol)
   Genes: CULC22_RS03940

18. L-idonate 5-dehydrogenase (IDOND), EC 1.1.1.264
   5-Dehydro-D-gluconate + proton + Nicotinamide adenine dinucleotide - reduced <=> L-Idonate + Nicotinamide adenine dinucleotide  (cytosol)
   Genes: CULC22_RS00940 or CULC22_RS00940

19. L-indonate 5-dehydrogenase (NADP) (IDOND2), EC 1.1.1.264
   5-Dehydro-D-gluconate + proton + Nicotinamide adenine dinucleotide phosphate - reduced => L-Idonate + Nicotinamide adenine dinucleotide phosphate  (cytosol)
   Genes: CULC22_RS00940 or CULC22_RS00940

20. Ribokinase (RBK), EC 2.7.1.15
   ATP + D-ribose => ADP + proton + alpha-D-Ribose 5-phosphate  (cytosol)
   Genes: CULC22_RS02700 or WP_013910921.1

21. Phosphoribosylpyrophosphate Synthetase (PRPPS), EC 2.7.6.1
   ATP + alpha-D-Ribose 5-phosphate <=> AMP + proton + 5-Phospho-alpha-D-ribose 1-diphosphate  (cytosol)
   Genes: CULC22_RS03815 or WP_013911132.1

22. L-ribulokinase (L-ribulose) (RBK_L1), EC 2.7.1.16
   ATP + L-Ribulose => ADP + proton + L-Ribulose 5-phosphate  (cytosol)

Genes: CULC22_RS00945, WP_014835789.1, CULC22_RS02700, WP_013910921.1, CULC22_RS01055, CULC22_RS10605, 945712.3.1254_46.peg, 945712.3.1109_18.peg, CULC22_RS00935, CULC22_RS03940, CULC22_RS00940, WP_013911309.1, CULC22_RS04715, 945712.3.1256_31.peg, CULC22_RS03815, WP_013911132.1, CULC22_RS06230, WP_013911593.1, CULC22_RS01415, 945712.3.1826_40.peg, 945712.3.1253_41.peg, WP_013911670.1, 945712.3.1252_42.peg